One subsystem of AGORA2 Blautia luti ERR2221098, a genome-scale metabolic model of Blautia luti ERR2221098, version 2.01: 4 reactions and 9 genes.

1. adenosylmethionine-8-amino-7-oxononanoate transaminase, EC 2.6.1.62
   8-Amino-7-oxononanoate + S-Adenosyl-L-methionine <=> S-Adenosyl-4-methylthio-2-oxobutanoate + 7,8-Diaminononanoate  (cytosol)
   Genes: ERR2221098.contigs.RAST.CDS.421
   MetaNetX MNXR700

2. dethiobiotin synthase, EC 6.3.3.3
   ATP + Carbon dioxide + 7,8-Diaminononanoate => ADP + Dethiobiotin + 3 proton + hydrogenphosphate  (cytosol)
   Genes: ERR2221098.contigs.RAST.CDS.420
   MetaNetX MNXR1455

3. Biotin synthase, EC 2.8.1.6
   S-Adenosyl-L-methionine + Dethiobiotin + Sulfur => Biotin + 5-Deoxyadenosine + proton + L-methionine  (cytosol)
   Genes: ERR2221098.contigs.RAST.CDS.419
   MetaNetX MNXR81823

4. biotin-carboxyl-carrier-protein:carbon-dioxide ligase (ADP-forming)
   Holocarboxylase (biotin covalent bound to Lys residue of apoC) + ATP + Bicarbonate => ADP + Carboxybiotin-carboxyl-carrier protein + proton + hydrogenphosphate  (cytosol)
   Genes: unknown gene and (ERR2221098.contigs.RAST.CDS.2567 or ERR2221098.contigs.RAST.CDS.778) and (ERR2221098.contigs.RAST.CDS.777 or ERR2221098.contigs.RAST.CDS.2569) and (ERR2221098.contigs.RAST.CDS.1601 or ERR2221098.contigs.RAST.CDS.887)

Genes: ERR2221098.contigs.RAST.CDS.421, ERR2221098.contigs.RAST.CDS.2567, ERR2221098.contigs.RAST.CDS.778, ERR2221098.contigs.RAST.CDS.777, ERR2221098.contigs.RAST.CDS.2569, ERR2221098.contigs.RAST.CDS.1601, ERR2221098.contigs.RAST.CDS.887, ERR2221098.contigs.RAST.CDS.419, ERR2221098.contigs.RAST.CDS.420

Subsystem: Biotin metabolism